A KEGG organism pathway
Organism: Ailuropoda melanoleuca (giant panda) (Eukaryotes > Animals > Mammals > Carnivora)
Derived from the reference map by orthology, which does not show that the pathway is active here.

Interactions and regulation (reference wiring, genes placed by orthology):
  VEGFA activates KDR.
  KDR activates SH2D2A, PLCG1/PLCG2, PTK2, PXN, CDC42, PIK3CG group (PIK3CG, PIK3CB, PIK3CA, PIK3CD, PIK3R2, PIK3R1, PIK3R5, PIK3R3) and SRC.
  PLCG1/PLCG2 activates PPP3CC group (PPP3CC, PPP3CA, PPP3CB, CHP1, PPP3R2, PPP3R1, CHP2) and PLA2G4E group (PLA2G4E, PLA2G4A, PLA2G4F, PLA2G4D) via Calcium cation.
  PLCG1/PLCG2 activates PRKCA/PRKCG/PRKCB via Diacylglycerol.
  PLCG1/PLCG2 binds SH2D2A.
  PRKCA/PRKCG/PRKCB activates RAF1.
  PRKCA/PRKCG/PRKCB activates SPHK2/SPHK1 by phosphorylation.
  SPHK2/SPHK1 acts indirectly on HRAS/KRAS/NRAS.
  HRAS/KRAS/NRAS activates RAF1.
  RAF1 activates MAP2K1/MAP2K2 by phosphorylation.
  MAP2K1/MAP2K2 activates MAPK3/MAPK1 by phosphorylation.
  MAPK3/MAPK1 activates PLA2G4E group.
  PPP3CC group activates NFATC2 by dephosphorylation.
  NFATC2 induces expression of PTGS2.
  SRC activates PIK3CG group.
  PIK3CG group activates RAC2/RAC3 and AKT2/AKT3/AKT1 via Phosphatidylinositol-3,4,5-trisphosphate.
  AKT2/AKT3/AKT1 inhibits CASP9 and BAD by phosphorylation.
  CDC42 activates MAPK13 group (MAPK13, MAPK14, MAPK12, MAPK11).
  MAPK13 group activates MAPKAPK2/MAPKAPK3 by phosphorylation.
  MAPKAPK2/MAPKAPK3 activates HSPB1 by phosphorylation.

Genes:
  VEGFA (100482983): vascular endothelial growth factor A-like [K05448]
  KDR (100484938): kinase insert domain receptor (a type III receptor tyrosine kinase) [K05098; EC 2.7.10.1]
  SH2D2A (100468624): SH2 domain-containing protein 2A-like [K08273]
  PLCG1 (100480586): 1-phosphatidylinositol-4 [K01116; EC 3.1.4.11]
  PLCG2 (100481994): phospholipase C, gamma 2 (phosphatidylinositol-specific) [K05859; EC 3.1.4.11]
  PRKCA (100477326): protein kinase C alpha type-like [K02677; EC 2.7.11.13]
  PRKCG (100484719): protein kinase C gamma type-like [K02677, K19663; EC 2.7.11.13, 2.7.11.13]
  PRKCB (100478007): protein kinase C beta type-like [K02677, K19662; EC 2.7.11.13, 2.7.11.13]
  SPHK2 (100479407): sphingosine kinase 2 [K04718; EC 2.7.1.91]
  SPHK1 (100473787): sphingosine kinase 1-like [K04718; EC 2.7.1.91]
  HRAS (100473836): GTPase HRas-like [K02833]
  KRAS (100483919): GTPase KRas-like [K07827]
  NRAS (100464196): GTPase NRas-like [K07828]
  RAF1 (100482255): v-raf-1 murine leukemia viral oncogene homolog 1 [K04366; EC 2.7.11.1]
  MAP2K1 (100478039): mitogen-activated protein kinase kinase 1 [K04368; EC 2.7.12.2]
  MAP2K2 (100465700): dual specificity mitogen-activated protein kinase kinase 2-like [K04369; EC 2.7.12.2]
  MAPK3 (100472388): mitogen-activated protein kinase 3-like [K04371; EC 2.7.11.24]
  MAPK1 (100470035): mitogen-activated protein kinase 1-like [K04371; EC 2.7.11.24]
  PLA2G4E (100470490): phospholipase A2, group IVE [K16342; EC 3.1.1.4]
  PLA2G4A (100482619): cytosolic phospholipase A2-like [K16342; EC 3.1.1.4]
  PLA2G4F (100469987): phospholipase A2, group IVF [K16342; EC 3.1.1.4]
  PLA2G4D (100470240): phospholipase A2, group IVD (cytosolic) [K16342; EC 3.1.1.4]
  PPP3CC (100477289): protein phosphatase 3, catalytic subunit, gamma isozyme [K04348; EC 3.1.3.16]
  PPP3CA (100467653): serine/threonine-protein phosphatase 2B catalytic subunit alpha isoform-like [K04348; EC 3.1.3.16]
  PPP3CB (100474970): serine/threonine-protein phosphatase 2B catalytic subunit beta isoform-like [K04348; EC 3.1.3.16]
  CHP1 (100481722): calcium-binding protein p22-like [K06268]
  PPP3R2 (100474742): calcineurin subunit B type 2-like [K06268]
  PPP3R1 (100467683): calcineurin subunit B type 1-like [K06268]
  CHP2 (100478257): calcineurin B homologous protein 2-like [K06268]
  NFATC2 (100464798): nuclear factor of activated T-cells, cytoplasmic, calcineurin-dependent 2 [K17332]
  NFATC3 (100477832): nuclear factor of activated T-cells, cytoplasmic, calcineurin-dependent 3 [K04446, K17333]
  NFATC4 (100471691): nuclear factor of activated T-cells [K04446, K17334]
  NFAT5 (100474909): nuclear factor of activated T-cells 5, tonicity-responsive [K04446, K17335]
  NFATC1 (100470861): nuclear factor of activated T-cells, cytoplasmic, calcineurin-dependent 1 [K04446]
  PTGS2 (100481615): prostaglandin G/H synthase 2-like [K11987; EC 1.14.99.1]
  PTK2 (100464496): focal adhesion kinase 1-like [K05725; EC 2.7.10.2]
  PXN (100474505): paxillin [K05760]
  CDC42 (100465076): cell division control protein 42 homolog [K04393]
  MAPK13 (100465223): mitogen-activated protein kinase 13-like [K04441; EC 2.7.11.24]
  MAPK14 (100465476): mitogen-activated protein kinase 14-like [K04441; EC 2.7.11.24]
  MAPK12 (100480235): mitogen-activated protein kinase 12-like [K04441; EC 2.7.11.24]
  MAPK11 (100480483): mitogen-activated protein kinase 11-like [K04441; EC 2.7.11.24]
  MAPKAPK2 (100483931): MAP kinase-activated protein kinase 2-like [K04443; EC 2.7.11.1]
  MAPKAPK3 (100484361): mitogen-activated protein kinase-activated protein kinase 3 [K04444; EC 2.7.11.1]
  HSPB1 (100464257): heat shock protein beta-1-like [K04455]
  SRC (100474271): v-src sarcoma (Schmidt-Ruppin A-2) viral oncogene homolog (avian) [K05704; EC 2.7.10.2]
  PIK3CG (100470322): phosphatidylinositol-4 [K00922; EC 2.7.1.153]
  PIK3CB (100463775): phosphatidylinositol-4,5-bisphosphate 3-kinase, catalytic subunit beta [K00922; EC 2.7.1.153]
  PIK3CA (100479294): phosphatidylinositol-4 [K00922; EC 2.7.1.153]
  PIK3CD (100479580): phosphatidylinositol-4 [K00922; EC 2.7.1.153]
  PIK3R2 (100475291): phosphatidylinositol 3-kinase regulatory subunit beta-like [K02649]
  PIK3R1 (100483828): phosphatidylinositol 3-kinase regulatory subunit alpha-like [K02649]
  PIK3R5 (100477067): phosphoinositide 3-kinase regulatory subunit 5-like [K02649]
  PIK3R3 (100467916): phosphatidylinositol 3-kinase regulatory subunit gamma-like [K02649]
  RAC2 (100469737): ras-related C3 botulinum toxin substrate 2-like [K07860]
  RAC3 (100468971): ras-related C3 botulinum toxin substrate 3-like [K07861]
  AKT2 (100468763): v-akt murine thymoma viral oncogene homolog 2 [K04456; EC 2.7.11.1]
  AKT3 (100480414): v-akt murine thymoma viral oncogene homolog 3 (protein kinase B, gamma) [K04456; EC 2.7.11.1]
  AKT1 (100465793): RAC-alpha serine/threonine-protein kinase-like [K04456; EC 2.7.11.1]
  CASP9 (100483760): caspase-9-like [K04399; EC 3.4.22.62]
  BAD (100473937): bcl2 antagonist of cell death-like [K02158]

The pathway described above: VEGF signaling pathway - Ailuropoda melanoleuca (giant panda)
KEGG pathway aml04370
Class: Environmental Information Processing > Signal transduction
